A KEGG organism pathway
Organism: Geobacter anodireducens (Prokaryotes > Bacteria > Thermodesulfobacteriota > Geobacter)
Derived from the reference map by orthology, which does not show that the pathway is active here.
Only part of this genome's gene assignments is listed here.

Reaction sequence 1
Step 1: Acetyl-[acyl-carrier protein] + Malonyl-[acyl-carrier protein] => Acetoacetyl-[acp]. Acetyl-[acyl-carrier protein] + Malonyl-[acyl-carrier protein] <=> Acetoacetyl-[acp] + CO2 + Acyl-carrier protein (R04355, EC 2.3.1.41). Catalysed by 3-oxoacyl-[acyl-carrier-protein] synthase I: A2G06_14920, A2G06_14980.
Step 2: Acetoacetyl-[acp] <=> (3R)-3-Hydroxybutanoyl-[acyl-carrier protein]. (3R)-3-Hydroxybutanoyl-[acyl-carrier protein] + NADP+ <=> Acetoacetyl-[acp] + NADPH + H+ (R04533, EC 1.1.1.100). Catalysed by 3-oxoacyl-[acyl-carrier protein] reductase: A2G06_02140, A2G06_08985.
Step 3: (3R)-3-Hydroxybutanoyl-[acyl-carrier protein] <=> But-2-enoyl-[acyl-carrier protein]. (3R)-3-Hydroxybutanoyl-[acyl-carrier protein] <=> But-2-enoyl-[acyl-carrier protein] + H2O (R04428, EC 4.2.1.59). Catalysed by 3-hydroxyacyl-[acyl-carrier-protein] dehydratase: A2G06_02125, A2G06_06010.
Step 4: But-2-enoyl-[acyl-carrier protein] <=> Butyryl-[acp]. Butyryl-[acp] + NAD+ <=> But-2-enoyl-[acyl-carrier protein] + NADH + H+ (R04429, EC 1.3.1.9). Catalysed by enoyl-[acyl-carrier protein] reductase I: A2G06_11715. Alternatively: Butyryl-[acp] + NADP+ <=> But-2-enoyl-[acyl-carrier protein] + NADPH + H+ (R04430, EC 1.3.1.10). Catalysed by enoyl-[acyl-carrier protein] reductase I: A2G06_11715.
Step 5: Butyryl-[acp] + Malonyl-[acyl-carrier protein] => 3-Oxohexanoyl-[acp]. Butyryl-[acp] + Malonyl-[acyl-carrier protein] <=> 3-Oxohexanoyl-[acp] + CO2 + Acyl-carrier protein (R04952, EC 2.3.1.41). Catalysed by 3-oxoacyl-[acyl-carrier-protein] synthase I: A2G06_14920, A2G06_14980.
Step 6: 3-Oxohexanoyl-[acp] <=> (3R)-3-Hydroxyhexanoyl-[acyl-carrier protein]. (3R)-3-Hydroxyhexanoyl-[acyl-carrier protein] + NADP+ <=> 3-Oxohexanoyl-[acp] + NADPH + H+ (R04953, EC 1.1.1.100). Catalysed by 3-oxoacyl-[acyl-carrier protein] reductase: A2G06_02140, A2G06_08985.
Step 7: (3R)-3-Hydroxyhexanoyl-[acyl-carrier protein] <=> trans-Hex-2-enoyl-[acp]. (3R)-3-Hydroxyhexanoyl-[acyl-carrier protein] <=> trans-Hex-2-enoyl-[acp] + H2O (R04954, EC 4.2.1.59). Catalysed by 3-hydroxyacyl-[acyl-carrier-protein] dehydratase: A2G06_02125, A2G06_06010.
Step 8: trans-Hex-2-enoyl-[acp] <=> Hexanoyl-[acp]. Hexanoyl-[acp] + NAD+ <=> trans-Hex-2-enoyl-[acp] + NADH + H+ (R04955, EC 1.3.1.9). Catalysed by enoyl-[acyl-carrier protein] reductase I: A2G06_11715. Alternatively: Hexanoyl-[acp] + NADP+ <=> trans-Hex-2-enoyl-[acp] + NADPH + H+ (R04956, EC 1.3.1.10). Catalysed by enoyl-[acyl-carrier protein] reductase I: A2G06_11715.
Step 9: Hexanoyl-[acp] + Malonyl-[acyl-carrier protein] => 3-Oxooctanoyl-[acp]. Hexanoyl-[acp] + Malonyl-[acyl-carrier protein] <=> 3-Oxooctanoyl-[acp] + CO2 + Acyl-carrier protein (R04957, EC 2.3.1.41). Catalysed by 3-oxoacyl-[acyl-carrier-protein] synthase I: A2G06_14920, A2G06_14980.
Step 10: 3-Oxooctanoyl-[acp] <=> (3R)-3-Hydroxyoctanoyl-[acyl-carrier protein]. (3R)-3-Hydroxyoctanoyl-[acyl-carrier protein] + NADP+ <=> 3-Oxooctanoyl-[acp] + NADPH + H+ (R04536, EC 1.1.1.100). Catalysed by 3-oxoacyl-[acyl-carrier protein] reductase: A2G06_02140, A2G06_08985.
Step 11: (3R)-3-Hydroxyoctanoyl-[acyl-carrier protein] <=> trans-Oct-2-enoyl-[acp]. (3R)-3-Hydroxyoctanoyl-[acyl-carrier protein] <=> trans-Oct-2-enoyl-[acp] + H2O (R04537, EC 4.2.1.59). Catalysed by 3-hydroxyacyl-[acyl-carrier-protein] dehydratase: A2G06_02125, A2G06_06010.
Step 12: trans-Oct-2-enoyl-[acp] <=> Octanoyl-[acp]. Octanoyl-[acp] + NAD+ <=> trans-Oct-2-enoyl-[acp] + NADH + H+ (R04958, EC 1.3.1.9). Catalysed by enoyl-[acyl-carrier protein] reductase I: A2G06_11715. Alternatively: Octanoyl-[acp] + NADP+ <=> trans-Oct-2-enoyl-[acp] + NADPH + H+ (R04959, EC 1.3.1.10). Catalysed by enoyl-[acyl-carrier protein] reductase I: A2G06_11715.
Step 13: Octanoyl-[acp] + Malonyl-[acyl-carrier protein] => 3-Oxodecanoyl-[acp]. Octanoyl-[acp] + Malonyl-[acyl-carrier protein] <=> 3-Oxodecanoyl-[acp] + CO2 + Acyl-carrier protein (R04960, EC 2.3.1.41). Catalysed by 3-oxoacyl-[acyl-carrier-protein] synthase I: A2G06_14920, A2G06_14980.
Step 14: 3-Oxodecanoyl-[acp] <=> (3R)-3-Hydroxydecanoyl-[acyl-carrier protein]. (3R)-3-Hydroxydecanoyl-[acyl-carrier protein] + NADP+ <=> 3-Oxodecanoyl-[acp] + NADPH (R04534, EC 1.1.1.100). Catalysed by 3-oxoacyl-[acyl-carrier protein] reductase: A2G06_02140, A2G06_08985.
Step 15: (3R)-3-Hydroxydecanoyl-[acyl-carrier protein] <=> trans-Dec-2-enoyl-[acp]. (3R)-3-Hydroxydecanoyl-[acyl-carrier protein] <=> trans-Dec-2-enoyl-[acp] + H2O (R04535, EC 4.2.1.59). Catalysed by 3-hydroxyacyl-[acyl-carrier-protein] dehydratase: A2G06_02125, A2G06_06010.
Step 16: trans-Dec-2-enoyl-[acp] <=> Decanoyl-[acp]. Decanoyl-[acp] + NAD+ <=> trans-Dec-2-enoyl-[acp] + NADH + H+ (R04961, EC 1.3.1.9). Catalysed by enoyl-[acyl-carrier protein] reductase I: A2G06_11715. Alternatively: Decanoyl-[acp] + NADP+ <=> trans-Dec-2-enoyl-[acp] + NADPH + H+ (R04962, EC 1.3.1.10). Catalysed by enoyl-[acyl-carrier protein] reductase I: A2G06_11715.
Step 17: Decanoyl-[acp] + Malonyl-[acyl-carrier protein] => 3-Oxododecanoyl-[acp]. Decanoyl-[acp] + Malonyl-[acyl-carrier protein] <=> 3-Oxododecanoyl-[acp] + CO2 + Acyl-carrier protein (R04963, EC 2.3.1.41). Catalysed by 3-oxoacyl-[acyl-carrier-protein] synthase I: A2G06_14920, A2G06_14980.
Step 18: 3-Oxododecanoyl-[acp] <=> (3R)-3-Hydroxydodecanoyl-[acyl-carrier protein]. (3R)-3-Hydroxydodecanoyl-[acyl-carrier protein] + NADP+ <=> 3-Oxododecanoyl-[acp] + NADPH + H+ (R04964, EC 1.1.1.100). Catalysed by 3-oxoacyl-[acyl-carrier protein] reductase: A2G06_02140, A2G06_08985.
Step 19: (3R)-3-Hydroxydodecanoyl-[acyl-carrier protein] <=> trans-Dodec-2-enoyl-[acp]. (3R)-3-Hydroxydodecanoyl-[acyl-carrier protein] <=> trans-Dodec-2-enoyl-[acp] + H2O (R04965, EC 4.2.1.59). Catalysed by 3-hydroxyacyl-[acyl-carrier-protein] dehydratase: A2G06_02125, A2G06_06010.
Step 20: trans-Dodec-2-enoyl-[acp] <=> Dodecanoyl-[acyl-carrier protein]. Dodecanoyl-[acyl-carrier protein] + NAD+ <=> trans-Dodec-2-enoyl-[acp] + NADH + H+ (R04724, EC 1.3.1.9). Catalysed by enoyl-[acyl-carrier protein] reductase I: A2G06_11715. Alternatively: Dodecanoyl-[acyl-carrier protein] + NADP+ <=> trans-Dodec-2-enoyl-[acp] + NADPH + H+ (R04725, EC 1.3.1.10). Catalysed by enoyl-[acyl-carrier protein] reductase I: A2G06_11715.
Step 21: Dodecanoyl-[acyl-carrier protein] + Malonyl-[acyl-carrier protein] => 3-Oxotetradecanoyl-[acp]. Dodecanoyl-[acyl-carrier protein] + Malonyl-[acyl-carrier protein] <=> 3-Oxotetradecanoyl-[acp] + CO2 + Acyl-carrier protein (R04726, EC 2.3.1.41). Catalysed by 3-oxoacyl-[acyl-carrier-protein] synthase I: A2G06_14920, A2G06_14980.
Step 22: 3-Oxotetradecanoyl-[acp] <=> (3R)-3-Hydroxytetradecanoyl-[acyl-carrier protein]. (3R)-3-Hydroxytetradecanoyl-[acyl-carrier protein] + NADP+ <=> 3-Oxotetradecanoyl-[acp] + NADPH + H+ (R04566, EC 1.1.1.100). Catalysed by 3-oxoacyl-[acyl-carrier protein] reductase: A2G06_02140, A2G06_08985.
Step 23: (3R)-3-Hydroxytetradecanoyl-[acyl-carrier protein] <=> trans-Tetradec-2-enoyl-[acp]. (3R)-3-Hydroxytetradecanoyl-[acyl-carrier protein] <=> trans-Tetradec-2-enoyl-[acp] + H2O (R04568, EC 4.2.1.59). Catalysed by 3-hydroxyacyl-[acyl-carrier-protein] dehydratase: A2G06_02125, A2G06_06010.
Step 24: trans-Tetradec-2-enoyl-[acp] <=> Tetradecanoyl-[acp]. Tetradecanoyl-[acp] + NAD+ <=> trans-Tetradec-2-enoyl-[acp] + NADH + H+ (R04966, EC 1.3.1.9). Catalysed by enoyl-[acyl-carrier protein] reductase I: A2G06_11715. Alternatively: Tetradecanoyl-[acp] + NADP+ <=> trans-Tetradec-2-enoyl-[acp] + NADPH + H+ (R04967, EC 1.3.1.10). Catalysed by enoyl-[acyl-carrier protein] reductase I: A2G06_11715.
Step 25: Tetradecanoyl-[acp] + Malonyl-[acyl-carrier protein] => 3-Oxohexadecanoyl-[acp]. Tetradecanoyl-[acp] + Malonyl-[acyl-carrier protein] <=> 3-Oxohexadecanoyl-[acp] + CO2 + Acyl-carrier protein (R04968, EC 2.3.1.41). Catalysed by 3-oxoacyl-[acyl-carrier-protein] synthase I: A2G06_14920, A2G06_14980.
Step 26: 3-Oxohexadecanoyl-[acp] <=> (3R)-3-Hydroxypalmitoyl-[acyl-carrier protein]. (3R)-3-Hydroxypalmitoyl-[acyl-carrier protein] + NADP+ <=> 3-Oxohexadecanoyl-[acp] + NADPH + H+ (R04543, EC 1.1.1.100). Catalysed by 3-oxoacyl-[acyl-carrier protein] reductase: A2G06_02140, A2G06_08985.
Step 27: (3R)-3-Hydroxypalmitoyl-[acyl-carrier protein] <=> trans-Hexadec-2-enoyl-[acp]. (3R)-3-Hydroxypalmitoyl-[acyl-carrier protein] <=> trans-Hexadec-2-enoyl-[acp] + H2O (R04544, EC 4.2.1.59). Catalysed by 3-hydroxyacyl-[acyl-carrier-protein] dehydratase: A2G06_02125, A2G06_06010.
Step 28: trans-Hexadec-2-enoyl-[acp] <=> Hexadecanoyl-[acp]. Hexadecanoyl-[acp] + NAD+ <=> trans-Hexadec-2-enoyl-[acp] + NADH + H+ (R04969, EC 1.3.1.9). Catalysed by enoyl-[acyl-carrier protein] reductase I: A2G06_11715. Alternatively: Hexadecanoyl-[acp] + NADP+ <=> trans-Hexadec-2-enoyl-[acp] + NADPH + H+ (R04970, EC 1.3.1.10). Catalysed by enoyl-[acyl-carrier protein] reductase I: A2G06_11715.

Reaction sequence 2 (genes listed for only part of it)
Step 1: Acetyl-CoA <=> Malonyl-CoA. ATP + Acetyl-CoA + HCO3- <=> ADP + Orthophosphate + Malonyl-CoA (R00742, EC 6.4.1.2). Catalysed by acetyl-CoA carboxylase, biotin carboxylase subunit: A2G06_06775; acetyl-CoA carboxylase carboxyl transferase subunit alpha: A2G06_09995; acetyl-CoA carboxylase carboxyl transferase subunit beta: A2G06_05655; acetyl-CoA carboxylase biotin carboxyl carrier protein: A2G06_06770.
Step 2: Malonyl-CoA => Malonyl-[acyl-carrier protein]. Malonyl-CoA + Acyl-carrier protein <=> CoA + Malonyl-[acyl-carrier protein] (R01626, EC 2.3.1.39). Catalysed by [acyl-carrier-protein] S-malonyltransferase: A2G06_00925.
Step 3: From the substrate of step 1: Acetyl-CoA => Acetyl-[acyl-carrier protein]. Reaction R01624.
Step 4: Acetyl-[acyl-carrier protein] + Malonyl-[acyl-carrier protein] => Acetoacetyl-[acp]. Reaction R04355 (A2G06_14920, A2G06_14980), as in step 1 of reaction sequence 1.
  Alternative to steps 3-4: Acetyl-CoA + Malonyl-[acyl-carrier protein] => Acetoacetyl-[acp]. Acetyl-CoA + Malonyl-[acyl-carrier protein] <=> Acetoacetyl-[acp] + CoA + CO2 (R10707, EC 2.3.1.180). Catalysed by 3-oxoacyl-[acyl-carrier-protein] synthase III: A2G06_01250, A2G06_08995.

Further reactions
  Hexadecanoic acid => Palmitoyl-CoA. ATP + Hexadecanoic acid + CoA <=> AMP + Palmitoyl-CoA + Diphosphate (R01280, EC 6.2.1.3). Catalysed by long-chain-fatty-acid---CoA ligase: A2G06_08655.
  Acyl-[acyl-carrier protein] + Malonyl-[acyl-carrier protein] => 3-Oxoacyl-[acyl-carrier protein]. Acyl-[acyl-carrier protein] + Malonyl-[acyl-carrier protein] <=> 3-Oxoacyl-[acyl-carrier protein] + CO2 + Acyl-carrier protein (R02768, EC 2.3.1.41). Catalysed by 3-oxoacyl-[acyl-carrier-protein] synthase I: A2G06_14920, A2G06_14980.
  3-Oxoacyl-[acyl-carrier protein] <=> (3R)-3-Hydroxyacyl-[acyl-carrier protein]. (3R)-3-Hydroxyacyl-[acyl-carrier protein] + NADP+ <=> 3-Oxoacyl-[acyl-carrier protein] + NADPH + H+ (R02767, EC 1.1.1.100). Catalysed by 3-oxoacyl-[acyl-carrier protein] reductase: A2G06_02140, A2G06_08985.
  (3R)-3-Hydroxyacyl-[acyl-carrier protein] <=> trans-2,3-Dehydroacyl-[acyl-carrier protein]. (3R)-3-Hydroxyacyl-[acyl-carrier protein] <=> trans-2,3-Dehydroacyl-[acyl-carrier protein] + H2O (R10208, EC 4.2.1.59). Catalysed by 3-hydroxyacyl-[acyl-carrier-protein] dehydratase: A2G06_02125, A2G06_06010.
  trans-2,3-Dehydroacyl-[acyl-carrier protein] <=> Acyl-[acyl-carrier protein]. Acyl-[acyl-carrier protein] + NAD+ <=> trans-2,3-Dehydroacyl-[acyl-carrier protein] + NADH + H+ (R01403, EC 1.3.1.9). Catalysed by enoyl-[acyl-carrier protein] reductase I: A2G06_11715.
  trans-2,3-Dehydroacyl-[acyl-carrier protein] <=> Acyl-[acyl-carrier protein]. Acyl-[acyl-carrier protein] + NADP+ <=> trans-2,3-Dehydroacyl-[acyl-carrier protein] + NADPH + H+ (R01404, EC 1.3.1.10). Catalysed by enoyl-[acyl-carrier protein] reductase I: A2G06_11715.
  Hexadecanoyl-[acp] + Malonyl-[acyl-carrier protein] => 3-Oxostearoyl-[acp]. Hexadecanoyl-[acp] + Malonyl-[acyl-carrier protein] <=> 3-Oxostearoyl-[acp] + Acyl-carrier protein + CO2 (R07762, EC 2.3.1.41). Catalysed by 3-oxoacyl-[acyl-carrier-protein] synthase I: A2G06_14920, A2G06_14980.
  3-Oxostearoyl-[acp] <=> (3R)-3-Hydroxyoctadecanoyl-[acyl-carrier protein]. 3-Oxostearoyl-[acp] + NADPH + H+ <=> (3R)-3-Hydroxyoctadecanoyl-[acyl-carrier protein] + NADP+ (R07763, EC 1.1.1.100). Catalysed by 3-oxoacyl-[acyl-carrier protein] reductase: A2G06_02140, A2G06_08985.
  (3R)-3-Hydroxyoctadecanoyl-[acyl-carrier protein] <=> (2E)-Octadecenoyl-[acp]. (3R)-3-Hydroxyoctadecanoyl-[acyl-carrier protein] <=> (2E)-Octadecenoyl-[acp] + H2O (R07764, EC 2.3.1.-, 4.2.1.-). Catalysed by 3-hydroxyacyl-[acyl-carrier-protein] dehydratase: A2G06_02125, A2G06_06010.
  (2E)-Octadecenoyl-[acp] <=> Octadecanoyl-[acyl-carrier protein]. (2E)-Octadecenoyl-[acp] + NADH + H+ <=> Octadecanoyl-[acyl-carrier protein] + NAD+ (R07765, EC 1.3.1.9). Catalysed by enoyl-[acyl-carrier protein] reductase I: A2G06_11715.
  Long-chain fatty acid => Long-chain acyl-CoA. ATP + Long-chain fatty acid + CoA <=> AMP + Diphosphate + Long-chain acyl-CoA (R00390, EC 6.2.1.3). Catalysed by long-chain-fatty-acid---CoA ligase: A2G06_08655.

This pathway is Fatty acid biosynthesis - Geobacter anodireducens.
KEGG pathway gao00061
Class: Metabolism > Lipid metabolism

Modules complete in this genome
  beta-Oxidation, acyl-CoA synthesis (M00086)
  Fatty acid biosynthesis, initiation (M00082)
  Fatty acid biosynthesis, elongation (M00083)
